Xylan biosynthesis

Organism: Brachypodium distachyon
Source: Plant Reactome R-BDI-5654909; GO: xylan biosynthetic process (GO:0045492)

Inferred computationally, by protein orthology, from the curated rice pathway; names of forms and residue numbers follow that pathway's proteins.

Parent pathway: Carbohydrate metabolism

Steps (the source gives no order; links and order are inferred where one step's product is used by another):

Step 1: (1->4)-beta-D-xylan [Golgi lumen]->(1->4)-beta-D-xylan (n+1) [Golgi lumen]
Reaction: (1->4)-beta-D-xylan + UDP-Xyl → (1->4)-beta-D-xylan (n+1) + UDP
Location: Golgi lumen
Catalysed by: glycotransferase family GT43, 1,4-beta-D-xylan synthase activity (EC 2.4.2.24)
Where:
  UDP-Xyl = UDP-alpha-D-xylose(2-)
  (1->4)-beta-D-xylan (n+1) = (1->4)-beta-D-xylan
  glycotransferase family GT43 = any of LOC100841498, LOC100827153, LOC100831545
Next: step 2, step 3

Step 2: (1->4)-beta-D-xylan (n+1) [Golgi lumen]->glucuronoxylan [Golgi lumen]
Reaction: (1->4)-beta-D-xylan (n+1) + UDP-GlcA → glucuronoxylan + UDP
Location: Golgi lumen
Catalysed by: LOC100824260, glucuronoxylan glucuronosyltransferase activity
Where:
  UDP-GlcA = UDP-alpha-D-glucuronate(3-)

Step 3: (1->4)-beta-D-xylan (n+1) [Golgi lumen]->arabinoxylan [Golgi lumen]
Reaction: (1->4)-beta-D-xylan (n+1) + UDP-L-arabinose → arabinoxylan + UDP
Location: Golgi lumen
Catalysed by: Homologues of Glycosyltransferase XAX1 (LOC_Os02g22380), arabinosyltransferase activity
Where:
  Homologues of Glycosyltransferase XAX1 (LOC_Os02g22380) = any of LOC100844505, LOC100825423

Members (6): LOC100824260, LOC100825423, LOC100827153, LOC100831545, LOC100841498, LOC100844505